Menaquinone biosynthesis in Vibrio tapetis subsp. tapetis

Class: Quinol/quinone metabolism. Proteins placed by automatic annotation (unreviewed entries).

Sub-pathway: menaquinol from 1,4-dihydroxy-2-naphthoate
Step 1 of 2: 1,4-dihydroxy-2-naphthoate polyprenyltransferase (EC 2.5.1.74). Genes: menA (VTAP4600_A2861, A0A2N8ZFZ1)
  an all-trans-polyprenyl diphosphate + 1,4-dihydroxy-2-naphthoate + H(+) = a 2-demethylmenaquinol + CO2 + diphosphate [RHEA:26478]
Step 2 of 2: demethylmenaquinone methyltransferase (EC 2.1.1.163); 2-methoxy-6-polyprenyl-1,4-benzoquinol methylase (EC 2.1.1.201). Genes: ubiE (VTAP4600_A3150, A0A2N8ZGU7)
  a 2-demethylmenaquinol + S-adenosyl-L-methionine = a menaquinol + S-adenosyl-L-homocysteine + H(+) [RHEA:42640]
  a 2-methoxy-6-(all-trans-polyprenyl)benzene-1,4-diol + S-adenosyl-L-methionine = a 5-methoxy-2-methyl-3-(all-trans-polyprenyl)benzene-1,4-diol + S-adenosyl-L-homocysteine + H(+) [RHEA:28286]

Not placed at a step:
Member: o-succinylbenzoate synthase (EC 4.2.1.113). Genes: menC (VTAP4600_A1982, A0A2N8ZDG7)
  (1R,6R)-6-hydroxy-2-succinyl-cyclohexa-2,4-diene-1-carboxylate = 2-succinylbenzoate + H2O [RHEA:10196]
Member: isochorismate synthase (EC 5.4.4.2). Genes: menF (VTAP4600_A1986, A0A2N8ZDK7)
  chorismate = isochorismate [RHEA:18985]
Member: 2-succinyl-5-enolpyruvyl-6-hydroxy-3-cyclohexene-1-carboxylic-acid synthase (EC 2.2.1.9). Genes: menD (VTAP4600_A1985, A0A2N8ZDI7)
  isochorismate + 2-oxoglutarate + H(+) = 5-enolpyruvoyl-6-hydroxy-2-succinyl-cyclohex-3-ene-1-carboxylate + CO2 [RHEA:25593]
Member: 2-succinyl-6-hydroxy-2,4-cyclohexadiene-1-carboxylate synthase (EC 4.2.99.20). Genes: yfbB (VTAP4600_A1984, A0A2N8ZDJ6)
  5-enolpyruvoyl-6-hydroxy-2-succinyl-cyclohex-3-ene-1-carboxylate = (1R,6R)-6-hydroxy-2-succinyl-cyclohexa-2,4-diene-1-carboxylate + pyruvate [RHEA:25597]
Member: 1,4-dihydroxy-2-naphthoyl-CoA synthase (EC 4.1.3.36). Genes: menB (VTAP4600_A1983, A0A2N8ZDH1)
  2-succinylbenzoyl-CoA + H(+) = 1,4-dihydroxy-2-naphthoyl-CoA + H2O [RHEA:26562]
